Riboflavin biosynthesis in Chryseobacterium takakiae

Class: Cofactor biosynthesis. Proteins placed by automatic annotation (unreviewed entries).

Sub-pathway: 2-hydroxy-3-oxobutyl phosphate from D-ribulose 5-phosphate
Step 1 of 1: 3,4-dihydroxy-2-butanone-4-phosphate synthase (EC 4.1.99.12). Genes: ribB (SAMN05444408_111132, A0A1M5A130)
  D-ribulose 5-phosphate = (2S)-2-hydroxy-3-oxobutyl phosphate + formate + H(+) [RHEA:18457]

Sub-pathway: 5-amino-6-(D-ribitylamino)uracil from GTP
Step 1 of 4: GTP cyclohydrolase II (EC 3.5.4.25). Genes: ribA (SAMN05444408_11683, A0A1M5B3R5), ribA (SAMN05444408_1248, A0A1M5BU94)
  GTP + 4 H2O = 2,5-diamino-6-hydroxy-4-(5-phosphoribosylamino)-pyrimidine + formate + 2 phosphate + 3 H(+) [RHEA:23704]
Step 2 of 4: diaminohydroxyphosphoribosylaminopyrimidine deaminase (EC 3.5.4.26); 5-amino-6-(5-phosphoribosylamino)uracil reductase (EC 1.1.1.193). Genes: SAMN05444408_11186 (A0A1M4ZYJ0)
  2,5-diamino-6-hydroxy-4-(5-phosphoribosylamino)-pyrimidine + H2O + H(+) = 5-amino-6-(5-phospho-D-ribosylamino)uracil + NH4(+) [RHEA:21868]
  5-amino-6-(5-phospho-D-ribitylamino)uracil + NADP(+) = 5-amino-6-(5-phospho-D-ribosylamino)uracil + NADPH + H(+) [RHEA:17845]

Sub-pathway: riboflavin from 2-hydroxy-3-oxobutyl phosphate and 5-amino-6-(D-ribitylamino)uracil
Step 1 of 2: 6,7-dimethyl-8-ribityllumazine synthase (EC 2.5.1.78). Genes: ribH (SAMN05444408_105187, A0A1M4X503)
  (2S)-2-hydroxy-3-oxobutyl phosphate + 5-amino-6-(D-ribitylamino)uracil = 6,7-dimethyl-8-(1-D-ribityl)lumazine + phosphate + 2 H2O + H(+) [RHEA:26152]
